Xam_rpfCGH_CSM_DEGs_workspace (davidoctaviobotero/Xpm_metabolic_model): Butanoate metabolism
Organism: Xanthomonas phaseoli pv. manihotis str. CIO151
3 reactions and 7 genes.
The model file names no subsystems; reactions are grouped by the subsystem or pathway that their identifiers have in BiGG, VMH, KEGG or MetaCyc, so a group may be only a fragment of its pathway.

reaction | equation | compartment | EC | gene rule | PMID
APLh: 2-Acetolactate pyruvate-lyase (carboxylating), chloroplast | Thiamine diphosphate + (S)-2-Acetolactate ⇌ 2-(alpha-Hydroxyethyl)thiamine diphosphate + Pyruvate | cytosol | 2.2.1.6 | (unknown gene and 1185660.4.peg.3281) or 1185660.4.peg.3282 | -
BDH: 3-HYDROXYBUTYRATE-DEHYDROGENASE-RXN | H+ + NADH + Acetoacetate ⇌ NAD+ + (R)-3-Hydroxybutanoate | cytosol | 1.1.1.30 | 1185660.4.peg.2357 | -
HCO3E: HCO3 equilibration reaction | H2O + CO2 ⇌ H+ + Bicarbonate | cytosol | 4.2.1.1 | 1185660.4.peg.1437 or 1185660.4.peg.1327 or 1185660.4.peg.4248 or 1185660.4.peg.1462 | -